(R)-pantothenate biosynthesis in Auraticoccus monumenti

Class: Cofactor biosynthesis. Proteins placed by automatic annotation (unreviewed entries).

Sub-pathway: (R)-pantoate from 3-methyl-2-oxobutanoate
Step 1 of 2: 3-methyl-2-oxobutanoate hydroxymethyltransferase (EC 2.1.2.11). Genes: panB (SAMN04489747_1150, A0A1G6VH43)
  (6R)-5,10-methylene-5,6,7,8-tetrahydrofolate + 3-methyl-2-oxobutanoate + H2O = 2-dehydropantoate + (6S)-5,6,7,8-tetrahydrofolate [RHEA:11824]

Sub-pathway: beta-alanine from L-aspartate
Step 1 of 1: aspartate 1-decarboxylase (EC 4.1.1.11). Genes: panD (SAMN04489747_1149, A0A1G6VIG4)
  L-aspartate + H(+) = beta-alanine + CO2 [RHEA:19497]

Sub-pathway: (R)-pantothenate from (R)-pantoate and beta-alanine
Step 1 of 1: pantoate--beta-alanine ligase (AMP-forming) (EC 6.3.2.1). Genes: panC (SAMN04489747_1148, A0A1G6VGI7)
  (R)-pantoate + beta-alanine + ATP = (R)-pantothenate + AMP + diphosphate + H(+) [RHEA:10912]
